One subsystem of EMBL GEMs Beggiatoa leptomitiformis D 402, a genome-scale metabolic model of Beggiatoa leptomitiformis D 402: 3 reactions and 3 genes.
The model file names no subsystems; reactions are grouped by the subsystem or pathway that their identifiers have in BiGG, VMH, KEGG or MetaCyc, so a group may be only a fragment of its pathway.

reaction | equation | compartment | EC | gene rule | PMID
4 carboxy 2 hydroxymuconate 6 semialdehyde dehydrogenase | H2O + NAD+ + 2-Hydroxy-5-carboxymethylmuconate-Semialdehyde → 2 H+ + NADH + 5-Carboxymethyl-2-hydroxymuconate | cytosol | 1.2.1.60 | - | -
2-hydroxyhepta-2,4-diene-1,7-dioate isomerase | 2-Hydroxyhepta-2-4-dienedioate ⇌ 2-Oxohept-3-ene-1,7-dioate | cytosol | - | WP_062151814.1 | -
2-oxo-hept-3-ene-1,7-dioate hydratase | H2O + 2-Oxohept-3-ene-1,7-dioate → 2,4-Dihydroxyhept-2-enedioate | cytosol | 4.2.1.- | WP_062147861.1 or WP_062155137.1 | -

Genes: WP_062151814.1, WP_062147861.1, WP_062155137.1

Subsystem: Tyrosine metabolism